Pathway: Base excision repair - Thermosphaera chiliense
KEGG pathway tcs03410
Organism: Thermosphaera chiliense (Prokaryotes > Archaea > Thermoproteota > Thermosphaera)
Projected from a reference pathway through KEGG orthologs, so not all of it need apply to this organism.
Only part of this genome's gene assignments is listed here.
Class: Genetic Information Processing > Replication and repair

Genes
- pcn (IMZ38_00110): proliferating cell nuclear antigen (pcna) [K04802]
